# Phytohormone action > jasmonic acid > biosynthesis > allene oxidase synthase (AOS)

Organism: Allium sativum
Source: MapMan bin assignment (PLAZA 5.0)

Genes assigned to this bin (3):
- Asa3G00535
- Asa2G05497
- Asa2G05498

Identifier: 11.7.1.3
Parent bin: Phytohormone action > jasmonic acid > biosynthesis
